Nitrogen metabolism - Mesitornis unicolor (brown roatelo)
KEGG pathway mui00910
Organism: Mesitornis unicolor (brown roatelo) (Eukaryotes > Animals > Birds > other Neoaves)
Projected from a reference pathway through KEGG orthologs, so not all of it need apply to this organism.
Class: Metabolism > Energy metabolism

The biological process of the nitrogen cycle is a complex interplay among different microorganisms catalyzing different reactions, where nitrogen is found in various oxidation states ranging from +5 in nitrate to -3 in ammonia. The core nitrogen cycle involves four reduction pathways and two oxidation pathways. Nitrogen fixation is the process of reducing atmospheric molecular nitrogen to ammonia, a biologically useful reduced form incorporated into amino acids and other vital compounds. The ability of fixing atmospheric nitrogen by the nitrogenase enzyme complex is present in restricted prokaryotes (diazotrophs). The other reduction pathways are assimilatory nitrate reduction and dissimilatory nitrate reduction both for conversion to ammonia, and denitrification. Denitrification is a respiration in which nitrate or nitrite is reduced as a terminal electron acceptor under low oxygen or anoxic conditions, producing gaseous nitrogen compounds (N2, NO and N2O) to the atmosphere. The two oxidation pathways are nitrification and anaerobic ammonium oxidation (anammox). Nitrification is the oxidation of ammonia (NH3) with oxygen into nitrite followed by the oxidation of nitrite into nitrate. The first step is performed by ammonia-oxidizing microorganisms (e.g., Nitrosomonas and Nitrosococcus) and the second step by nitrite-oxidizing microorganisms (e.g., Nitrobacter). Anammox is a biochemical process of oxidizing ammonium (NH4+) into dinitrogen gas (N2) using nitrite as an electron acceptor. It occurs in the anammoxosome, a membrane bound compartment inside the cytoplasm, of anammox bacteria (e.g., Planctomycetes).

## Reactions
  Ammonia => Carbamoyl phosphate. 2 ATP + Ammonia + CO2 + H2O <=> 2 ADP + Orthophosphate + Carbamoyl phosphate (R00149, EC 6.3.4.16). Catalysed by carbamoyl-phosphate synthase (ammonia): CPS1 (104538785).
  Ammonia => L-Glutamine. ATP + L-Glutamate + Ammonia <=> ADP + Orthophosphate + L-Glutamine (R00253, EC 6.3.1.2). Catalysed by glutamine synthetase: GLUL (104539967), 104546094.
  L-Glutamate <=> Ammonia. L-Glutamate + NAD+ + H2O <=> 2-Oxoglutarate + Ammonia + NADH + H+ (R00243, EC 1.4.1.3). Catalysed by glutamate dehydrogenase (NAD(P)+): GLUD1 (104541759).
  L-Glutamate <=> Ammonia. L-Glutamate + NADP+ + H2O <=> 2-Oxoglutarate + Ammonia + NADPH + H+ (R00248, EC 1.4.1.3). Catalysed by glutamate dehydrogenase (NAD(P)+): GLUD1.
  CO2 => HCO3-. HCO3- + H+ <=> CO2 + H2O (R10092, EC 4.2.1.1). Catalysed by carbonic anhydrase: 104538041, 104539199, CA1 (104539200), CA6 (104544558), 104534076, CA7 (104540798), 104533843, 104547259, 104542063, CA14 (104538732); carbonic anhydrase 4: CA4 (104535242).
